# Amino acid metabolism > biosynthesis > shikimate family > tryptophan > tryptophan synthase heterodimer > subunit alpha

Organism: Carpinus fangiana
Source: MapMan bin assignment (PLAZA 5.0)

Genes assigned to this bin (2):
- Cfa025405
- Cfa002320

Identifier: 4.1.5.3.5.1
Parent bin: Amino acid metabolism > biosynthesis > shikimate family > tryptophan > tryptophan synthase heterodimer
